RNA processing > mRNA silencing > transacting siRNA pathway
Solanum tuberosum, MapMan bin assignment (PLAZA 5.0)

Identifier: 16.9.1
Parent bin: RNA processing > mRNA silencing
Child terms with annotated genes: RNA processing > mRNA silencing > transacting siRNA pathway > ssRNA polymerase (RDR6) (2); RNA processing > mRNA silencing > transacting siRNA pathway > regulatory protein (CLSY3/4) (7)

RNA processing > mRNA silencing > transacting siRNA pathway > ssRNA polymerase (RDR6) (2):
- LOC102603611 (RNA-dependent RNA polymerase 6-like)
- PGSC0003DMG400030859

RNA processing > mRNA silencing > transacting siRNA pathway > regulatory protein (CLSY3/4) (7):
PGSC0003DMG400001851, PGSC0003DMG400001852, LOC107060234, PGSC0003DMG400014445, PGSC0003DMG400006745, PGSC0003DMG400014992, PGSC0003DMG400001835
